A KEGG organism pathway
Organism: Corynebacterium rouxii (Prokaryotes > Bacteria > Actinomycetota > Corynebacterium)
The steps and any description are KEGG's general ones. This genome's genes are matched to them by orthology.
Only part of this genome's gene assignments is listed here.

## Reactions
* UDP-glucose <=> UDP-glucuronate. UDP-glucose + H2O + 2 NAD+ <=> UDP-glucuronate + 2 NADH + 2 H+ (R00286, EC 1.1.1.22). Catalysed by UDPglucose 6-dehydrogenase: FRC0190_02190.
* D-Xylulose <=> D-Xylulose 5-phosphate. ATP + D-Xylulose <=> ADP + D-Xylulose 5-phosphate (R01639, EC 2.7.1.17). Catalysed by xylulokinase: FRC0190_01773.
* D-Glucose 1-phosphate => UDP-glucose. UTP + D-Glucose 1-phosphate <=> Diphosphate + UDP-glucose (R00289, EC 2.7.7.9). Catalysed by UTP--glucose-1-phosphate uridylyltransferase: FRC0190_00823.
* D-Ribulose 5-phosphate <=> D-Xylulose 5-phosphate (R01529, EC 5.1.3.1). Catalysed by ribulose-phosphate 3-epimerase: FRC0190_01355.

Name of this pathway: Pentose and glucuronate interconversions - Corynebacterium rouxii
KEGG pathway crf00040
Class: Metabolism > Carbohydrate metabolism
